Organism: Tarenaya hassleriana
Source: MapMan bin assignment (PLAZA 5.0)

Genes assigned to this bin (2):
- THA.LOC104807107
- THA.LOC104809574

MapMan bin: Protein modification > phosphorylation > TKL protein kinase superfamily > protein kinase (RKF3)
Identifier: 18.4.1.23
Parent bin: Protein modification > phosphorylation > TKL protein kinase superfamily
